One subsystem of EMBL GEMs Kineosphaera limosa NBRC 100340, a genome-scale metabolic model of Kineosphaera limosa NBRC 100340: 22 reactions and 27 genes.
The model file names no subsystems; reactions are grouped by the subsystem or pathway that their identifiers have in BiGG, VMH, KEGG or MetaCyc, so a group may be only a fragment of its pathway.

1. Adenylosuccinate synthase, EC 6.3.4.4
   L-Aspartate + GTP + IMP → N6-(1,2-Dicarboxyethyl)-AMP + GDP + 2 H+ + Phosphate  (cytosol)
   Genes: WP_006592108.1

2. Adenylsuccinate lyase, EC 4.3.2.2
   N6-(1,2-Dicarboxyethyl)-AMP ⇌ AMP + Fumarate  (cytosol)
   Genes: WP_006593234.1

3. Adenylosuccinate lyase, EC 4.3.2.2
   (S)-2-[5-Amino-1-(5-phospho-D-ribosyl)imidazole-4-carboxamido]succinate ⇌ 5-Amino-1-(5-Phospho-D-ribosyl)imidazole-4-carboxamide + Fumarate  (cytosol)
   Genes: WP_006593234.1

4. Phosphoribosylaminoimidazolecarboxamide formyltransferase, EC 2.1.2.3
   10-Formyltetrahydrofolate + 5-Amino-1-(5-Phospho-D-ribosyl)imidazole-4-carboxamide ⇌ 5-Formamido-1-(5-phospho-D-ribosyl)imidazole-4-carboxamide + 5,6,7,8-Tetrahydrofolate  (cytosol)
   Genes: WP_006593260.1

5. IMP cyclohydrolase, EC 3.5.4.10
   H2O + IMP ⇌ 5-Formamido-1-(5-phospho-D-ribosyl)imidazole-4-carboxamide  (cytosol)
   Genes: WP_006593260.1

6. Phosphoribosylglycinamide formyltransferase, EC 2.1.2.2
   10-Formyltetrahydrofolate + N1-(5-Phospho-D-ribosyl)glycinamide ⇌ N2-Formyl-N1-(5-phospho-D-ribosyl)glycinamide + H+ + 5,6,7,8-Tetrahydrofolate  (cytosol)
   Genes: WP_006593259.1

7. Phosphoribosylformylglycinamidine synthase, EC 6.3.5.3
   ATP + N2-Formyl-N1-(5-phospho-D-ribosyl)glycinamide + L-Glutamine + H2O → ADP + 2-(Formamido)-N1-(5-phospho-D-ribosyl)acetamidine + L-Glutamate + H+ + Phosphate  (cytosol)
   Genes: WP_006592047.1

8. Phosphoribosylaminoimidazole synthase, EC 6.3.3.1
   ATP + 2-(Formamido)-N1-(5-phospho-D-ribosyl)acetamidine → ADP + 5-amino-1-(5-phospho-D-ribosyl)imidazole + 2 H+ + Phosphate  (cytosol)
   Genes: WP_006594835.1

9. Phosphoribosylaminoimidazole carboxylase, EC 6.3.4.18
   5-amino-1-(5-phospho-D-ribosyl)imidazole + ATP + Bicarbonate → 5-phosphoribosyl-5-carboxyaminoimidazole + ADP + H+ + Phosphate  (cytosol)
   Genes: WP_006593843.1

10. Phosphoribosylaminoimidazole carboxylase (mutase rxn), EC 5.4.99.18
   5-amino-1-(5-phospho-D-ribosyl)imidazole-4-carboxylate ⇌ 5-phosphoribosyl-5-carboxyaminoimidazole  (cytosol)
   Genes: WP_006593843.1

11. Aspartate carbamoyltransferase, EC 2.1.3.2
   L-Aspartate + Carbamoyl phosphate → N-Carbamoyl-L-aspartate + H+ + Phosphate  (cytosol)
   Genes: WP_006592857.1

12. Dihydroorotase, EC 3.5.2.3
   (S)-Dihydroorotate + H2O ⇌ N-Carbamoyl-L-aspartate + H+  (cytosol)
   Genes: WP_006592856.1

13. CTP synthase (glutamine), EC 6.3.4.2
   ATP + L-Glutamine + H2O + UTP → ADP + CTP + L-Glutamate + 2 H+ + Phosphate  (cytosol)
   Genes: WP_083876116.1

14. Dihydroorotic acid (menaquinone-8)
   (S)-Dihydroorotate + Menaquinone 8 → Menaquinol 8 + Orotate  (cytosol)
   Genes: WP_006592853.1 and WP_085956003.1

15. Orotate phosphoribosyltransferase, EC 2.4.2.10
   Orotidine 5'-phosphate + Diphosphate ⇌ Orotate + 5-Phospho-alpha-D-ribose 1-diphosphate  (cytosol)
   Genes: WP_006592091.1 or WP_006593747.1

16. Glutamine phosphoribosyldiphosphate amidotransferase, EC 2.4.2.14
   L-Glutamine + H2O + 5-Phospho-alpha-D-ribose 1-diphosphate → L-Glutamate + Diphosphate + 5-Phospho-beta-D-ribosylamine  (cytosol)
   Genes: WP_006594836.1 or WP_083876104.1

17. Phosphoribosylglycinamide synthase, EC 6.3.4.13
   ATP + Glycine + 5-Phospho-beta-D-ribosylamine ⇌ ADP + N1-(5-Phospho-D-ribosyl)glycinamide + H+ + Phosphate  (cytosol)
   Genes: WP_006592112.1

18. IMP dehydrogenase, EC 1.1.1.205
   H2O + IMP + NAD+ → H+ + NADH + Xanthosine 5'-phosphate  (cytosol)
   Genes: WP_006592576.1 or WP_006593368.1 or WP_006594691.1 or WP_040563670.1 or (WP_006591621.1 and WP_006592967.1 and WP_040563670.1)

19. GMP synthase, EC 6.3.5.2
   ATP + Ammonium + Xanthosine 5'-phosphate → AMP + GMP + 2 H+ + Diphosphate  (cytosol)
   Genes: WP_083876059.1

20. GMP synthase, EC 6.3.5.2
   ATP + L-Glutamine + H2O + Xanthosine 5'-phosphate → AMP + L-Glutamate + GMP + 2 H+ + Diphosphate  (cytosol)
   Genes: WP_006593870.1 or WP_083876059.1

21. Orotidine-5'-phosphate decarboxylase, EC 4.1.1.23
   H+ + Orotidine 5'-phosphate → CO2 + UMP  (cytosol)
   Genes: WP_006592851.1

22. Phosphoribosylaminoimidazolesuccinocarboxamide synthase, EC 6.3.2.6
   5-amino-1-(5-phospho-D-ribosyl)imidazole-4-carboxylate + L-Aspartate + ATP → (S)-2-[5-Amino-1-(5-phospho-D-ribosyl)imidazole-4-carboxamido]succinate + ADP + H+ + Phosphate  (cytosol)
   Genes: WP_006592113.1

Subsystem: Purine and Pyrimidine Biosynthesis